Organism: Setaria italica
Source: MapMan bin assignment (PLAZA 5.0)

Genes assigned to this bin (5):
Seita.7G305600, Seita.9G202700, Seita.9G483100, Seita.8G008600, Seita.5G359500

MapMan bin: Solute transport > channels > MCU calcium uniporter complex > channel component MCU
Identifier: 24.3.15.1
Parent bin: Solute transport > channels > MCU calcium uniporter complex
